L-proline biosynthesis in Dryobates pubescens

Class: Amino-acid biosynthesis. Proteins placed by automatic annotation (unreviewed entries).

Sub-pathway: L-glutamate 5-semialdehyde from L-glutamate
Step 2 of 2: glutamate-5-semialdehyde dehydrogenase (EC 1.2.1.41); glutamate 5-kinase (EC 2.7.2.11). Genes: N307_06024 (A0A093G1C4)
  L-glutamate 5-semialdehyde + phosphate + NADP(+) = L-glutamyl 5-phosphate + NADPH + H(+) [RHEA:19541]
  L-glutamate + ATP = L-glutamyl 5-phosphate + ADP [RHEA:14877]

Sub-pathway: L-glutamate 5-semialdehyde from L-ornithine
Step 1 of 1: ornithine aminotransferase (EC 2.6.1.13). Genes: N307_06020 (A0A093FYB1)
  a 2-oxocarboxylate + L-ornithine = L-glutamate 5-semialdehyde + an L-alpha-amino acid [RHEA:13877]
  L-ornithine + 2-oxoglutarate = L-glutamate 5-semialdehyde + L-glutamate [RHEA:25160]

Sub-pathway: L-proline from L-glutamate 5-semialdehyde
Step 1 of 1: pyrroline-5-carboxylate reductase (EC 1.5.1.2). Genes: N307_13076 (A0A093G8B5), N307_13431 (A0A093GIQ1)
  L-proline + NADP(+) = (S)-1-pyrroline-5-carboxylate + NADPH + 2 H(+) [RHEA:14109]
  L-proline + NAD(+) = (S)-1-pyrroline-5-carboxylate + NADH + 2 H(+) [RHEA:14105]
